A KEGG organism pathway
Organism: Cervus canadensis (wapiti) (Eukaryotes > Animals > Mammals > Artiodactyla)
Projected from a reference pathway through KEGG orthologs, so not all of it need apply to this organism.

[Interactions and regulation (reference wiring, genes placed by orthology)]
  3',5'-Cyclic AMP activates RAPGEF2 and PRKACB/PRKACA.
  RAPGEF2 activates HRAS group (HRAS, KRAS, NRAS, RRAS, RRAS2, MRAS, 122446047 [KRAS], 122438934 [RRAS2]).
  HRAS group activates BRAF, RAF1 and ARAF.
  HRAS group is linked to MAP3K1 (relation type not given).
  ARAF activates MAP2K1 and 122440231 [MAP2K2]/122440910 [MAP2K2]/122446062 [MAP2K2] by phosphorylation.
  122440231 [MAP2K2]/122440910 [MAP2K2]/122446062 [MAP2K2] phosphorylates MAPK3/MAPK1/122447261 [ERK].
  MAPK3/MAPK1/122447261 [ERK] binds LAMTOR3/122427453 [LAMTOR3].
  MAPK3/MAPK1/122447261 [ERK] phosphorylates MAPT, STMN1 group (STMN1, 122436945 [STMN1], 122448336 [STMN1], 122454160 [STMN1]), PLA2G4B group (PLA2G4B, PLA2G4E, PLA2G4D, PLA2G4F, PLA2G4A), MKNK1/MKNK2, RPS6KA1 group (RPS6KA1, RPS6KA2, RPS6KA3, RPS6KA6), ELK1, ELK4 and the complex of MYC + MAX/122449871 [MAX].
  LAMTOR3/122427453 [LAMTOR3] binds MAP2K1 and 122440231 [MAP2K2]/122440910 [MAP2K2]/122446062 [MAP2K2].
  MAP2K1 phosphorylates MAPK3/MAPK1/122447261 [ERK].
  RPS6KA1 group phosphorylates ATF4/122444829 [ATF4].
  MKNK1/MKNK2 phosphorylates ATF4/122444829 [ATF4].
  RAF1 phosphorylates MAP2K1 and 122440231 [MAP2K2]/122440910 [MAP2K2]/122446062 [MAP2K2].
  BRAF phosphorylates MAP2K1 and 122440231 [MAP2K2]/122440910 [MAP2K2]/122446062 [MAP2K2].
  MAP3K1 phosphorylates CHUK/IKBKB/IKBKG, MAP2K4/122428005 [MAP2K4], MAP2K1 and 122440231 [MAP2K2]/122440910 [MAP2K2]/122446062 [MAP2K2].
  CHUK/IKBKB/IKBKG acts indirectly on NFKB1 group (NFKB1, NFKB2, RELA, RELB).
  MAP2K4/122428005 [MAP2K4] binds MAPK8IP3, CRK/CRKL, FLNA and ARRB2/ARRB1.
  MAP2K4/122428005 [MAP2K4] phosphorylates MAPK10/MAPK9/MAPK8.
  MAPK8IP3 binds MAP3K1.
  MAPK10/MAPK9/MAPK8 binds MAPK8IP3 and CRK/CRKL.
  MAPK10/MAPK9/MAPK8 phosphorylates JUN/FOS, JUND, ELK1 and TP53.
  MAPK10/MAPK9/MAPK8 inhibits NFATC1 and NFATC3 by phosphorylation.
  PRKACB/PRKACA phosphorylates RAP1A/RAP1B.
  RAP1A/RAP1B activates BRAF.
  Diacylglycerol activates PRKCA/PRKCB/PRKCG and PRKACB/PRKACA.
  PRKCA/PRKCB/PRKCG phosphorylates HRAS group and RAF1.
  CACNA1A group (CACNA1A, CACNA1B, CACNA1C, CACNA1D, CACNA1E, CACNA1F, CACNA1G, CACNA1H, CACNA1I, CACNA1S, CACNA2D1, CACNA2D2, CACNA2D3, CACNA2D4, CACNB2, CACNB3, CACNB4, CACNG1, CACNG2, CACNG3, CACNG4, CACNG5, CACNG6, CACNG7, CACNG8) is linked to RASGRF1/RASGRF2 and RASGRP1 group (RASGRP1, RASGRP2, RASGRP3, RASGRP4) via Calcium cation.
  RASGRP1 group activates HRAS group.
  RASGRF1/RASGRF2 activates HRAS group.
  EGF group (EGF, TGFA, EREG, AREG, FGF1, FGF2, FGF6, FGF5, FGF3, FGF4, FGF17, FGF20, FGF16, FGF7, FGF8, FGF9, FGF10, FGF18, FGF19, FGF21, FGF23, NGF, BDNF, NTF3, NTF4, INS, IGF1, IGF2, PDGFA, PDGFD, PDGFC, CSF1, KITLG, FLT3LG, VEGFA, VEGFB, PGF, VEGFC, VEGFD, HGF, ANGPT1, ANGPT2, ANGPT4, EFNA1, EFNA3, EFNA4, EFNA5, EFNA2, GDNF, NRTN, ARTN, PSPN) activates EGFR group (EGFR, ERBB3, ERBB4, FGFR1, FGFR2, FGFR3, FGFR4, NGFR, NTRK1, NTRK2, INSR, IGF1R, PDGFRA, PDGFRB, CSF1R, KIT, FLT3, FLT1, FLT4, KDR, MET, TEK, EPHA2, RET, 122442295 [FGFR3], 122453090 [RET]).
  GNA12 activates RASA2.
  RASA2 inhibits HRAS group.
  SOS1/SOS2 binds GRB2.
  SOS1/SOS2 activates HRAS group.
  GRB2 binds EGFR group.
  NF1 inhibits HRAS group.
  RASA1 inhibits HRAS group.
  PTPRR group (PTPRR, PTPN5, PTPN7, DUSP3) inhibits MAPK3/MAPK1/122447261 [ERK] by dephosphorylation.
  DUSP1 group (DUSP1, DUSP16, DUSP7, DUSP8, DUSP4, DUSP2, DUSP5, DUSP6, DUSP9, DUSP10) inhibits MAPK3/MAPK1/122447261 [ERK] by dephosphorylation.
  HSPA6 group (HSPA6, HSPA8, 122423465 [HSPA1_6_8], 122428193 [HSPA1_6_8], 122430139 [HSPA1_6_8], 122430140 [HSPA1_6_8], 122430141 [HSPA1_6_8], 122450010 [HSPA1_6_8]) inhibits MAPK10/MAPK9/MAPK8.
  PPP3CA group (PPP3CA, PPP3CC, PPP3CB, PPP3R2, PPP3R1) dephosphorylates NFATC1 and NFATC3.
  The complex of SRF + ELK4 + ELK1 induces expression of FOS.
  SRF binds ELK1 and ELK4.
  RAC1 group (RAC1, CDC42, RAC2, RAC3, 122448567 [RAC1]) activates MAP3K1 and PAK1/PAK2.
  PAK1/PAK2 phosphorylates MAP3K2/MAP3K3.
  MAP4K4 phosphorylates MAP3K1.
  MAP4K3 phosphorylates MAP3K1.
  MAP3K9 group (MAP3K9, MAP3K10, MAP3K21, 122435585 [MLK4]) phosphorylates MAP2K7.
  MAP2K7 binds MAPK8IP3.
  MAP2K7 phosphorylates MAPK10/MAPK9/MAPK8.
  MAP3K8 phosphorylates MAP3K14, CHUK/IKBKB/IKBKG, MAP2K1 and 122440231 [MAP2K2]/122440910 [MAP2K2]/122446062 [MAP2K2].
  MAP3K14 acts indirectly on NFKB1 group.
  MAP3K14 phosphorylates CHUK/IKBKB/IKBKG.
  PPM1A inhibits MAP2K3, MAP2K6, MAP2K7 and MAP2K4/122428005 [MAP2K4] by dephosphorylation.
  MAP2K6 phosphorylates MAPK12 group (MAPK12, MAPK11, MAPK14, MAPK13).
  MAPK12 group phosphorylates ATF2, ELK1, TP53, ELK4, DDIT3, MAX/122449871 [MAX], MEF2C, MAPKAPK3, RPS6KA5/RPS6KA4 and CDC25B.
  RPS6KA5/RPS6KA4 phosphorylates ATF4/122444829 [ATF4].
  MAPKAPK3 phosphorylates HSPB1 and ATF4/122444829 [ATF4].
  MAP2K3 phosphorylates MAPK12 group.
  MAPK8IP1/MAPK8IP2 binds MAPK10/MAPK9/MAPK8, MAP2K7, MAP3K11 and MAP4K1.
  MAP4K1 phosphorylates MAP3K11.
  MAP3K11 binds MAPK8IP3.
  MAP3K11 phosphorylates MAP2K7.
  DUSP16 group (DUSP16, DUSP7, DUSP8, DUSP4, DUSP2, DUSP5, DUSP9, DUSP10) inhibits MAPK10/MAPK9/MAPK8 and MAPK12 group by dephosphorylation.
  MECOM inhibits MAPK10/MAPK9/MAPK8.
  TNF activates TNFRSF1A.
  TNFRSF1A is linked to TRADD (relation type not given).
  TRADD activates TRAF2.
  TRADD indirectly activates CASP3.
  CASP3 activates STK4/STK3, PAK1/PAK2 and MAP3K1.
  TRAF2 activates MAP4K2, MAP3K5, MAP3K1 and TAB1.
  TAB1 activates MAP3K7.
  MAP3K7 phosphorylates MAP3K14, CHUK/IKBKB/IKBKG, MAP2K3, MAP2K6 and NLK.
  MAP3K5 phosphorylates MAP2K3 and MAP2K6.
  IL1A/IL1B activates IL1R1/IL1RAP.
  IL1R1/IL1RAP activates MYD88.
  MYD88 activates IRAK1/IRAK4.
  IRAK1/IRAK4 indirectly activates TRAF6.
  TRAF6 binds TAB1.
  FASLG activates FAS.
  FAS activates DAXX.
  DAXX activates MAP3K5.
  TGFB1/TGFB2/TGFB3 activates TGFBR2/TGFBR1.
  TGFBR2/TGFBR1 activates DAXX.
  Lipopolysaccharide activates CD14.
  CD14 acts indirectly on TAB1.
  MAP3K12/MAP3K13 phosphorylates MAP2K7.
  MAP3K20 phosphorylates MAP2K7.
  MAP3K6 phosphorylates MAP2K3 and MAP2K6.
  AKT2/AKT3/AKT1 inhibits MAP3K5 and MAP2K4/122428005 [MAP2K4] by phosphorylation.
  PTPRR group inhibits MAPK10/MAPK9/MAPK8 and MAPK12 group by dephosphorylation.
  GADD45G/GADD45A/GADD45B activates MAP3K4.
  MAP3K4 activates MAP2K3 and MAP2K6 by phosphorylation.
  TAB2 binds TRAF6.
  TAB2 activates MAP3K7.
  ECSIT binds TRAF6.
  TAOK3/TAOK2/TAOK1 activates MAP2K3 and MAP2K6 by phosphorylation.
  PPM1B inhibits MAP3K7 by dephosphorylation.
  PPP5C inhibits MAP3K5 by dephosphorylation.
  MAP2K5 phosphorylates MAPK7.
  MAPK7 phosphorylates NR4A1.

[Genes]
  RASGRF1 (122419705): ras-specific guanine nucleotide-releasing factor 1 isoform X1 [K04349]
  FLT3LG (122420110): fms-related tyrosine kinase 3 ligand isoform X1 [K05454]
  PRKCG (122420171): protein kinase C gamma type [K19663; EC 2.7.11.13]
  CACNG7 (122420207): voltage-dependent calcium channel gamma-7 subunit [K04872]
  CACNG8 (122420210): voltage-dependent calcium channel gamma-8 subunit [K04873]
  CACNG6 (122420211): voltage-dependent calcium channel gamma-6 subunit isoform X1 [K04871]
  TGFB1 (122420314): transforming growth factor beta-1 proprotein [K13375]
  MAP4K1 (122420335): mitogen-activated protein kinase kinase kinase kinase 1 isoform X1 [K04408; EC 2.7.11.1]
  AKT2 (122420500): RAC-beta serine/threonine-protein kinase [K04456; EC 2.7.11.1]
  PPP5C (122420799): serine/threonine-protein phosphatase 5 [K04460; EC 3.1.3.16]
  NFATC3 (122420851): nuclear factor of activated T-cells, cytoplasmic 3 isoform X1 [K17333]
  MAP3K10 (122420917): mitogen-activated protein kinase kinase kinase 10 isoform X1 [K04418; EC 2.7.11.25]
  NTF4 (122420963): neurotrophin-4 [K12457]
  RRAS (122421012): ras-related protein R-Ras [K07829]
  RASGRP4 (122421130): RAS guanyl-releasing protein 4 isoform X1 [K12363]
  RELB (122421252): transcription factor RelB [K09253]
  FGF21 (122421659): fibroblast growth factor 21 [K22429]
  TRADD (122421734): tumor necrosis factor receptor type 1-associated DEATH domain protein isoform X1 [K03171]
  LAMTOR3 (122422041): ragulator complex protein LAMTOR3 [K04370]
  NFKB1 (122422050): nuclear factor NF-kappa-B p105 subunit isoform X1 [K02580]
  EGF (122422171): LOW QUALITY PROTEIN: pro-epidermal growth factor [K04357]
  PPP3CA (122422203): serine/threonine-protein phosphatase 2B catalytic subunit alpha isoform isoform X1 [K04348; EC 3.1.3.16]
  MAP3K7 (122422588): mitogen-activated protein kinase kinase kinase 7 isoform X1 [K04427; EC 2.7.11.25]
  CACNA1I (122423082): voltage-dependent T-type calcium channel subunit alpha-1I isoform X1 [K04856]
  ATF4 (122423084): cyclic AMP-dependent transcription factor ATF-4 [K04374]
  CACNA2D4 (122423115): voltage-dependent calcium channel subunit alpha-2/delta-4 [K04861]
  TNFRSF1A (122423229): tumor necrosis factor receptor superfamily member 1A isoform X1 [K03158]
  TAB1 (122423255): TGF-beta-activated kinase 1 and MAP3K7-binding protein 1 isoform X1 [K04403]
  TAOK3 (122423291): serine/threonine-protein kinase TAO3 isoform X1 [K04429; EC 2.7.11.1]
  IGF1 (122423293): insulin-like growth factor I isoform X1 [K05459]
  MAPK8IP2 (122423457): C-Jun-amino-terminal kinase-interacting protein 2 [K04435]
  122423465: heat shock cognate 71 kDa protein-like [K03283]
  MAPK12 (122423529): mitogen-activated protein kinase 12 [K04441; EC 2.7.11.24]
  MAPK11 (122423531): mitogen-activated protein kinase 11 [K04441; EC 2.7.11.24]
  RAC2 (122423661): ras-related C3 botulinum toxin substrate 2 [K07860]
  KRAS (122423876): GTPase KRas isoform X1 [K07827]
  CACNG2 (122424005): voltage-dependent calcium channel gamma-2 subunit [K04867]
  FGF23 (122424008): fibroblast growth factor 23 [K22428]
  NTF3 (122424015): neurotrophin-3 isoform X1 [K04356]
  FGF6 (122424018): fibroblast growth factor 6 [K04358]
  DUSP16 (122424072): dual specificity protein phosphatase 16 [K04459; EC 3.1.3.16, 3.1.3.48]
  CACNA1C (122424089): voltage-dependent L-type calcium channel subunit alpha-1C isoform X1 [K04850]
  EGFR (122424243): epidermal growth factor receptor [K04361; EC 2.7.10.1]
  TGFBR2 (122424266): TGF-beta receptor type-2 [K04388; EC 2.7.11.30]
  DUSP7 (122424283): dual specificity protein phosphatase 7 [K04459; EC 3.1.3.16, 3.1.3.48]
  CACNA2D3 (122424421): voltage-dependent calcium channel subunit alpha-2/delta-3 isoform X1 [K04860]
  CACNG1 (122424543): voltage-dependent calcium channel gamma-1 subunit [K04866]
  CACNA2D2 (122424547): voltage-dependent calcium channel subunit alpha-2/delta-2 isoform X1 [K04859]
  CACNG4 (122424595): voltage-dependent calcium channel gamma-4 subunit [K04869]
  CACNA1D (122424654): voltage-dependent L-type calcium channel subunit alpha-1D isoform X1 [K04851]
  CACNG5 (122424694): voltage-dependent calcium channel gamma-5 subunit [K04870]
  MAPKAPK3 (122424725): MAP kinase-activated protein kinase 3 [K04444; EC 2.7.11.1]
  PRKCA (122424748): protein kinase C alpha type isoform X1 [K02677; EC 2.7.11.13]
  MYD88 (122424834): myeloid differentiation primary response protein MyD88 [K04729]
  RAF1 (122425059): RAF proto-oncogene serine/threonine-protein kinase isoform X1 [K04366; EC 2.7.11.1]
  NFATC1 (122425388): nuclear factor of activated T-cells, cytoplasmic 1 isoform X1 [K04446]
  EPHA2 (122426316): ephrin type-A receptor 2 [K05103; EC 2.7.10.1]
  RPS6KA1 (122426433): ribosomal protein S6 kinase alpha-1 isoform X1 [K04373; EC 2.7.11.1]
  ERBB4 (122426466): receptor tyrosine-protein kinase ErbB-4 isoform X1 [K05085; EC 2.7.10.1]
  STMN1 (122426475): stathmin [K04381]
  MAP3K6 (122426490): mitogen-activated protein kinase kinase kinase 6 isoform X1 [K04425; EC 2.7.11.25]
  CDC42 (122426807): cell division control protein 42 homolog isoform X1 [K04393]
  ERBB3 (122427060): receptor tyrosine-protein kinase ErbB-3 [K05084; EC 2.7.10.1]
  RAP1B (122427076): ras-related protein Rap-1b [K07836]
  KITLG (122427126): kit ligand isoform X1 [K05461]
  NR4A1 (122427135): nuclear receptor subfamily 4 group A member 1 [K04465]
  CACNB3 (122427248): voltage-dependent L-type calcium channel subunit beta-3 isoform X1 [K04864]
  DUSP6 (122427363): dual specificity protein phosphatase 6 [K21946; EC 3.1.3.16, 3.1.3.48]
  DDIT3 (122427416): DNA damage-inducible transcript 3 protein [K04452]
  122427453: ragulator complex protein LAMTOR3-like [K04370]
  IRAK4 (122427504): interleukin-1 receptor-associated kinase 4 isoform X1 [K04733; EC 2.7.11.1]
  MAP3K12 (122427765): mitogen-activated protein kinase kinase kinase 12 isoform X1 [K04423; EC 2.7.11.25]
  PTPRR (122427841): receptor-type tyrosine-protein phosphatase R isoform X1 [K04458; EC 3.1.3.48]
  PDGFRA (122427991): platelet-derived growth factor receptor alpha isoform X1 [K04363; EC 2.7.10.1]
  122428005: dual specificity mitogen-activated protein kinase kinase 4-like [K04430; EC 2.7.12.2]
  EREG (122428017): proepiregulin [K09784]
  FGFR3 (122428025): fibroblast growth factor receptor 3 isoform X1 [K05094; EC 2.7.10.1]
  KDR (122428068): vascular endothelial growth factor receptor 2 isoform X1 [K05098; EC 2.7.10.1]
  122428193: heat shock cognate 71 kDa protein [K03283]
  KIT (122428200): mast/stem cell growth factor receptor Kit isoform X1 [K05091; EC 2.7.10.1]
  AREG (122428214): amphiregulin [K09782]
  FGF5 (122428216): fibroblast growth factor 5 [K04358]
  MAPK10 (122428339): mitogen-activated protein kinase 10 isoform X1 [K04440; EC 2.7.11.24]
  MAP2K6 (122429019): dual specificity mitogen-activated protein kinase kinase 6 isoform X1 [K04433; EC 2.7.12.2]
  DAXX (122429095): death domain-associated protein 6 [K02308]
  MAPK14 (122429123): mitogen-activated protein kinase 14 isoform X1 [K04441; EC 2.7.11.24]
  SRF (122429143): serum response factor [K04378]
  VEGFA (122429439): vascular endothelial growth factor A isoform X1 [K05448]
  MAPK13 (122429963): mitogen-activated protein kinase 13 [K04441; EC 2.7.11.24]
  TNF (122430072): tumor necrosis factor [K03156]
  122430139: heat shock 70 kDa protein 1-like isoform X1 [K03283]
  122430140: heat shock 70 kDa protein 1B-like [K03283]
  122430141: heat shock 70 kDa protein 1B [K03283]
  HSPA6 (122430152): heat shock 70 kDa protein 6 [K03283]
  HRAS (122430591): GTPase HRas isoform X1 [K02833]
  MAP3K11 (122430632): mitogen-activated protein kinase kinase kinase 11 [K04419; EC 2.7.11.25]
  RELA (122430633): transcription factor p65 isoform X1 [K04735]
  PAK1 (122430687): serine/threonine-protein kinase PAK 1 isoform X1 [K04409; EC 2.7.11.1]
  MAP4K2 (122430781): mitogen-activated protein kinase kinase kinase kinase 2 isoform X1 [K04414; EC 2.7.11.1]
  VEGFB (122430796): vascular endothelial growth factor B isoform X1 [K16858]
  RASGRP2 (122430799): RAS guanyl-releasing protein 2 isoform X1 [K12361]
  DUSP8 (122430838): dual specificity protein phosphatase 8 isoform X1 [K04459; EC 3.1.3.16, 3.1.3.48]
  IGF2 (122430978): insulin-like growth factor II isoform X1 [K13769]
  INS (122430981): insulin [K04526]
  PTPN5 (122430989): tyrosine-protein phosphatase non-receptor type 5 isoform X1 [K18018; EC 3.1.3.48]
  RPS6KA4 (122430996): ribosomal protein S6 kinase alpha-4 isoform X1 [K16510; EC 2.7.11.1]
  FGF3 (122431192): fibroblast growth factor 3 [K04358]
  FGF19 (122431275): fibroblast growth factor 19 [K22603]
  FGF4 (122431410): fibroblast growth factor 4 [K04358]
  FGF17 (122431666): fibroblast growth factor 17 isoform X1 [K04358]
  PPP3CC (122431708): serine/threonine-protein phosphatase 2B catalytic subunit gamma isoform isoform X1 [K04348; EC 3.1.3.16]
  NTRK2 (122431778): BDNF/NT-3 growth factors receptor isoform X1 [K04360; EC 2.7.10.1]
  NTRK1 (122431869): high affinity nerve growth factor receptor isoform X1 [K03176; EC 2.7.10.1]
  PPP3R2 (122431959): calcineurin subunit B type 2 [K06268]
  GADD45G (122432031): growth arrest and DNA damage-inducible protein GADD45 gamma [K04402]
  VEGFC (122432225): vascular endothelial growth factor C [K05449]
  FGFR1 (122432228): fibroblast growth factor receptor 1 isoform X1 [K04362; EC 2.7.10.1]
  CASP3 (122432443): caspase-3 isoform X1 [K02187; EC 3.4.22.56]
  DUSP4 (122432459): dual specificity protein phosphatase 4 [K04459; EC 3.1.3.16, 3.1.3.48]
  FGF20 (122432473): fibroblast growth factor 20 [K04358]
  ANGPT2 (122432503): angiopoietin-2 [K05466]
  IKBKB (122432633): inhibitor of nuclear factor kappa-B kinase subunit beta isoform X1 [K07209; EC 2.7.11.10]
  EFNA1 (122432667): ephrin-A1 [K05462]
  EFNA3 (122432713): ephrin-A3 isoform X1 [K05462]
  EFNA4 (122432722): ephrin-A4 isoform X1 [K05462]
  GNA12 (122432743): guanine nucleotide-binding protein subunit alpha-12 isoform X1 [K04346]
  MAPK8IP3 (122432932): C-Jun-amino-terminal kinase-interacting protein 3 isoform X1 [K04436]
  MAPK3 (122433033): mitogen-activated protein kinase 3 [K04371; EC 2.7.11.24]
  PRKCB (122433081): protein kinase C beta type isoform X1 [K19662; EC 2.7.11.13]
  CACNA1H (122433117): voltage-dependent T-type calcium channel subunit alpha-1H isoform X1 [K04855]
  PDGFA (122433132): platelet-derived growth factor subunit A isoform X1 [K04359]
  CACNG3 (122433157): voltage-dependent calcium channel gamma-3 subunit [K04868]
  TAOK2 (122433170): serine/threonine-protein kinase TAO2 isoform X1 [K04429; EC 2.7.11.1]
  HSPB1 (122433179): heat shock protein beta-1 [K04455]
  RAC1 (122433321): ras-related C3 botulinum toxin substrate 1 isoform X1 [K04392]
  TAB2 (122433842): TGF-beta-activated kinase 1 and MAP3K7-binding protein 2 isoform X1 [K04404]
  MAP3K5 (122433913): mitogen-activated protein kinase kinase kinase 5 [K04426; EC 2.7.11.25]
  MAP3K4 (122434125): mitogen-activated protein kinase kinase kinase 4 isoform X1 [K04428; EC 2.7.11.25]
  RPS6KA2 (122434217): ribosomal protein S6 kinase alpha-2 isoform X1 [K04373; EC 2.7.11.1]
  IRAK1 (122434303): interleukin-1 receptor-associated kinase 1 isoform X1 [K04730; EC 2.7.11.1]
  RPS6KA3 (122434323): ribosomal protein S6 kinase alpha-3 isoform X1 [K04373; EC 2.7.11.1]
  FLNA (122434434): filamin-A isoform X1 [K04437]
  IKBKG (122434540): NF-kappa-B essential modulator isoform X1 [K07210]
  ARAF (122434589): serine/threonine-protein kinase A-Raf isoform X1 [K08845; EC 2.7.11.1]
  VEGFD (122434746): vascular endothelial growth factor D [K05449]
  CACNA1F (122434769): voltage-dependent L-type calcium channel subunit alpha-1F isoform X1 [K04853]
  ELK1 (122434868): ETS domain-containing protein Elk-1 [K04375]
  RPS6KA6 (122435331): ribosomal protein S6 kinase alpha-6 isoform X1 [K04373; EC 2.7.11.1]
  122435585: LOW QUALITY PROTEIN: mitogen-activated protein kinase kinase kinase 21-like [K17534; EC 2.7.11.25]
  NGF (122435827): beta-nerve growth factor isoform X1 [K02582]
  FGF16 (122435907): fibroblast growth factor 16 [K04358]
  NRAS (122435924): GTPase NRas [K07828]
  DUSP9 (122435935): dual specificity protein phosphatase 9 isoform X1 [K18498; EC 3.1.3.16, 3.1.3.48]
  RAP1A (122436539): ras-related protein Rap-1A [K04353]
  CSF1 (122436569): macrophage colony-stimulating factor 1 isoform X1 [K05453]
  GRB2 (122436698): growth factor receptor-bound protein 2 [K04364]
  PRKACB (122436774): cAMP-dependent protein kinase catalytic subunit beta isoform X1 [K04345; EC 2.7.11.11]
  GADD45A (122436847): growth arrest and DNA damage-inducible protein GADD45 alpha [K04402]
  JUN (122436906): transcription factor AP-1 [K04448]
  122436945: stathmin-like [K04381]
  MKNK1 (122437024): MAP kinase-interacting serine/threonine-protein kinase 1 isoform X1 [K04372; EC 2.7.11.1]
  ARTN (122437089): artemin isoform X1 [K25415]
  CACNA2D1 (122438248): voltage-dependent calcium channel subunit alpha-2/delta-1 isoform X1 [K04858]
  HGF (122438250): hepatocyte growth factor isoform X1 [K05460]
  MET (122438342): hepatocyte growth factor receptor isoform X1 [K05099; EC 2.7.10.1]
  RAC3 (122438676): ras-related C3 botulinum toxin substrate 3 [K07861]
  BRAF (122438725): serine/threonine-protein kinase B-raf isoform X1 [K04365; EC 2.7.11.1]
  122438934: ras-related protein R-Ras2-like [K07830]
  EFNA5 (122439478): ephrin-A5 isoform X1 [K05462]
  MEF2C (122439544): myocyte-specific enhancer factor 2C isoform X1 [K04454]
  RASA1 (122439554): ras GTPase-activating protein 1 [K04352]
  RASGRF2 (122439575): ras-specific guanine nucleotide-releasing factor 2 isoform X1 [K12326]
  MAP3K3 (122439701): mitogen-activated protein kinase kinase kinase 3 isoform X1 [K04421; EC 2.7.11.25]
  PDGFRB (122439706): platelet-derived growth factor receptor beta isoform X1 [K05089; EC 2.7.10.1]
  CSF1R (122439712): macrophage colony-stimulating factor 1 receptor isoform X1 [K05090; EC 2.7.10.1]
  FGF1 (122439770): fibroblast growth factor 1 isoform X1 [K18496]
  CD14 (122439825): monocyte differentiation antigen CD14 [K04391]
  EFNA2 (122439964): ephrin-A2 [K05462]
  MAPT (122440039): microtubule-associated protein tau isoform X1 [K04380]
  FGFR4 (122440044): fibroblast growth factor receptor 4 isoform X1 [K05095; EC 2.7.10.1]
  MKNK2 (122440161): MAP kinase-interacting serine/threonine-protein kinase 2 isoform X1 [K04372; EC 2.7.11.1]
  GADD45B (122440181): growth arrest and DNA damage-inducible protein GADD45 beta [K04402]
  122440231: dual specificity mitogen-activated protein kinase kinase 2-like [K04369; EC 2.7.12.2]
  MAP3K14 (122440265): mitogen-activated protein kinase kinase kinase 14 [K04466; EC 2.7.11.25]
  NRTN (122440279): neurturin [K25414]
  PSPN (122440295): persephin [K25416]
  MAP2K7 (122440347): dual specificity mitogen-activated protein kinase kinase 7 isoform X1 [K04431; EC 2.7.12.2]
  INSR (122440366): insulin receptor isoform X1 [K04527; EC 2.7.10.1]
  ECSIT (122440384): evolutionarily conserved signaling intermediate in Toll pathway, mitochondrial isoform X1 [K04405]
  CACNA1A (122440510): voltage-dependent P/Q-type calcium channel subunit alpha-1A isoform X1 [K04344]
  PRKACA (122440547): cAMP-dependent protein kinase catalytic subunit alpha [K04345; EC 2.7.11.11]
  FLT4 (122440569): vascular endothelial growth factor receptor 3 isoform X1 [K05097; EC 2.7.10.1]
  MAPK9 (122440572): mitogen-activated protein kinase 9 isoform X1 [K04440; EC 2.7.11.24]
  JUND (122440745): transcription factor jun-D [K04449]
  DUSP3 (122440859): dual specificity protein phosphatase 3 [K17614; EC 3.1.3.16, 3.1.3.48]
  122440910: dual specificity mitogen-activated protein kinase kinase 2-like [K04369; EC 2.7.12.2]
  DUSP2 (122441358): dual specificity protein phosphatase 2 [K04459; EC 3.1.3.16, 3.1.3.48]
  MAP4K4 (122441432): mitogen-activated protein kinase kinase kinase kinase 4 isoform X1 [K04407; EC 2.7.11.1]
  IL1R1 (122441438): interleukin-1 receptor type 1 isoform X1 [K04386]
  TGFA (122441530): protransforming growth factor alpha isoform X1 [K08774]
  RASGRP3 (122441553): ras guanyl-releasing protein 3 isoform X1 [K12362]
  SOS1 (122441591): son of sevenless homolog 1 isoform X1 [K03099]
  MAP4K3 (122441596): mitogen-activated protein kinase kinase kinase kinase 3 isoform X1 [K04406; EC 2.7.11.1]
  PPM1B (122441629): protein phosphatase 1B isoform X1 [K04461; EC 3.1.3.16]
  IL1B (122441784): interleukin-1 beta [K04519]
  PPP3R1 (122441856): calcineurin subunit B type 1 [K06268]
  122442295: LOW QUALITY PROTEIN: fibroblast growth factor receptor 3-like [K05094; EC 2.7.10.1]
  TRAF2 (122442423): TNF receptor-associated factor 2 [K03173; EC 2.3.2.27]
  CACNA1B (122442448): voltage-dependent N-type calcium channel subunit alpha-1B isoform X1 [K04849]
  IL1A (122442617): interleukin-1 alpha [K04383]
  MAP2K1 (122443062): dual specificity mitogen-activated protein kinase kinase 1 isoform X1 [K04368; EC 2.7.12.2]
  NGFR (122443065): tumor necrosis factor receptor superfamily member 16 [K02583]
  MAP2K5 (122443078): dual specificity mitogen-activated protein kinase kinase 5 isoform X1 [K04463; EC 2.7.12.2]
  RASGRP1 (122443362): RAS guanyl-releasing protein 1 [K04350]
  PLA2G4B (122443430): cytosolic phospholipase A2 beta isoform X1 [K16342; EC 3.1.1.4]
  CACNA1G (122443431): voltage-dependent T-type calcium channel subunit alpha-1G isoform X1 [K04854]
  PLA2G4E (122443435): cytosolic phospholipase A2 epsilon isoform X1 [K16342; EC 3.1.1.4]
  SOS2 (122443464): son of sevenless homolog 2 isoform X1 [K03099]
  FGF7 (122443630): fibroblast growth factor 7 [K04358]
  MAP2K3 (122443696): dual specificity mitogen-activated protein kinase kinase 3 [K04432; EC 2.7.12.2]
  PPM1A (122443717): protein phosphatase 1A isoform X1 [K04457; EC 3.1.3.16]
  MAX (122443760): protein max isoform X1 [K04453]
  MAP3K9 (122443814): mitogen-activated protein kinase kinase kinase 9 isoform X1 [K04417; EC 2.7.11.25]
  PGF (122443865): placenta growth factor isoform X1 [K16859]
  FOS (122443873): proto-oncogene C-Fos [K04379]
  TGFB3 (122443885): transforming growth factor beta-3 proprotein [K13377]
  RPS6KA5 (122443960): ribosomal protein S6 kinase alpha-5 isoform X1 [K04445; EC 2.7.11.1]
  PLA2G4D (122444120): cytosolic phospholipase A2 delta isoform X1 [K16342; EC 3.1.1.4]
  PLA2G4F (122444121): cytosolic phospholipase A2 zeta isoform X1 [K16342; EC 3.1.1.4]
  MAPK7 (122444207): mitogen-activated protein kinase 7 isoform X1 [K04464; EC 2.7.11.24]
  PAK2 (122444682): serine/threonine-protein kinase PAK 2 [K04410; EC 2.7.11.1]
  IL1RAP (122444794): interleukin-1 receptor accessory protein isoform X1 [K04723]
  122444829: cyclic AMP-dependent transcription factor ATF-4 [K04374]
  MAP3K13 (122444838): mitogen-activated protein kinase kinase kinase 13 [K04422; EC 2.7.11.25]
  MECOM (122444956): histone-lysine N-methyltransferase MECOM isoform X1 [K04462; EC 2.1.1.367]
  MAP2K4 (122445001): dual specificity mitogen-activated protein kinase kinase 4 isoform X1 [K04430; EC 2.7.12.2]
  RASA2 (122445254): ras GTPase-activating protein 2 isoform X1 [K08053]
  MRAS (122445280): ras-related protein M-Ras isoform X1 [K07831]
  TP53 (122445826): cellular tumor antigen P53 [K04451]
  FGFR2 (122445860): fibroblast growth factor receptor 2 isoform X1 [K05093; EC 2.7.10.1]
  NFKB2 (122445978): nuclear factor NF-kappa-B p100 subunit isoform X1 [K04469]
  CHUK (122446045): inhibitor of nuclear factor kappa-B kinase subunit alpha isoform X1 [K04467; EC 2.7.11.10]
  122446047: GTPase KRas [K07827]
  122446062: LOW QUALITY PROTEIN: dual specificity mitogen-activated protein kinase kinase 2-like [K04369; EC 2.7.12.2]
  FGF8 (122446136): fibroblast growth factor 8 isoform X1 [K04358]
  FAS (122446181): tumor necrosis factor receptor superfamily member 6 isoform X1 [K04390]
  MAPK8 (122446321): mitogen-activated protein kinase 8 isoform X1 [K04440; EC 2.7.11.24]
  ARRB2 (122446398): beta-arrestin-2 isoform X1 [K04439]
  PPP3CB (122446399): serine/threonine-protein phosphatase 2B catalytic subunit beta isoform isoform X1 [K04348; EC 3.1.3.16]
  DUSP5 (122446496): dual specificity protein phosphatase 5 [K04459; EC 3.1.3.16, 3.1.3.48]
  MAP3K21 (122446640): mitogen-activated protein kinase kinase kinase 21 [K17534; EC 2.7.11.25]
  RET (122446823): proto-oncogene tyrosine-protein kinase receptor Ret [K05126; EC 2.7.10.1]
  FLT1 (122447130): vascular endothelial growth factor receptor 1 [K05096; EC 2.7.10.1]
  122447261: mitogen-activated protein kinase 1-like [K04371; EC 2.7.11.24]
  FGF9 (122447460): fibroblast growth factor 9 isoform X1 [K04358]
  FLT3 (122447566): receptor-type tyrosine-protein kinase FLT3 [K05092; EC 2.7.10.1]
  CRK (122447839): adapter molecule crk isoform X1 [K04438]
  CACNB2 (122448067): voltage-dependent L-type calcium channel subunit beta-2 isoform X1 [K04863]
  STK4 (122448124): serine/threonine-protein kinase 4 [K04411]
  TAOK1 (122448146): serine/threonine-protein kinase TAO1 [K04429; EC 2.7.11.1]
  122448336: stathmin-like [K04381]
  CDC25B (122448466): M-phase inducer phosphatase 2 isoform X1 [K05866; EC 3.1.3.48]
  ANGPT4 (122448519): angiopoietin-4 isoform X1 [K05467]
  MAP3K8 (122448564): mitogen-activated protein kinase kinase kinase 8 isoform X1 [K04415; EC 2.7.11.25]
  122448567: ras-related C3 botulinum toxin substrate 1-like [K04392]
  NLK (122448607): serine/threonine-protein kinase NLK isoform X1 [K04468; EC 2.7.11.24]
  NF1 (122448723): neurofibromin isoform X1 [K08052]
  MAPK8IP1 (122449456): C-Jun-amino-terminal kinase-interacting protein 1 isoform X1 [K04434]
  ARRB1 (122449478): beta-arrestin-1 isoform X1 [K04439]
  RRAS2 (122449591): ras-related protein R-Ras2 [K07830]
  PDGFD (122449654): platelet-derived growth factor D isoform X1 [K05450]
  TRAF6 (122449806): TNF receptor-associated factor 6 [K03175; EC 2.3.2.27]
  122449871: protein max [K04453]
  HSPA8 (122450003): LOW QUALITY PROTEIN: heat shock cognate 71 kDa protein [K03283]
  122450010: heat shock cognate 71 kDa protein-like [K03283]
  BDNF (122450381): LOW QUALITY PROTEIN: brain-derived neurotrophic factor [K04355]
  ANGPT1 (122451126): angiopoietin-1 isoform X1 [K05465]
  MYC (122451212): myc proto-oncogene protein [K04377]
  STK3 (122451521): serine/threonine-protein kinase 3 [K04412]
  ELK4 (122451946): ETS domain-containing protein Elk-4 [K04376]
  PTPN7 (122452022): tyrosine-protein phosphatase non-receptor type 7 isoform X1 [K18019; EC 3.1.3.48]
  PLA2G4A (122452049): cytosolic phospholipase A2 isoform X1 [K16342; EC 3.1.1.4]
  DUSP10 (122452220): dual specificity protein phosphatase 10 [K20216; EC 3.1.3.16, 3.1.3.48]
  CACNA1S (122452261): voltage-dependent L-type calcium channel subunit alpha-1S [K04857]
  CACNA1E (122452317): voltage-dependent R-type calcium channel subunit alpha-1E isoform X1 [K04852]
  TGFB2 (122452400): transforming growth factor beta-2 proprotein isoform X1 [K13376]
  FASLG (122452409): tumor necrosis factor ligand superfamily member 6 [K04389]
  AKT3 (122452448): RAC-gamma serine/threonine-protein kinase isoform X1 [K04456; EC 2.7.11.1]
  TEK (122452906): angiopoietin-1 receptor isoform X1 [K05121; EC 2.7.10.1]
  122453090: LOW QUALITY PROTEIN: proto-oncogene tyrosine-protein kinase receptor Ret-like [K05126; EC 2.7.10.1]
  FGF2 (122453183): fibroblast growth factor 2 [K18497]
  TGFBR1 (122453210): TGF-beta receptor type-1 isoform X1 [K04674; EC 2.7.11.30]
  RAPGEF2 (122453356): rap guanine nucleotide exchange factor 2 isoform X1 [K08018]
  ATF2 (122453548): cyclic AMP-dependent transcription factor ATF-2 isoform X1 [K04450]
  PDGFC (122453611): platelet-derived growth factor C isoform X1 [K05450]
  CACNB4 (122453844): voltage-dependent L-type calcium channel subunit beta-4 isoform X1 [K04865]
  MAP3K2 (122453931): mitogen-activated protein kinase kinase kinase 2 [K04420; EC 2.7.11.25]
  MAP3K20 (122453995): mitogen-activated protein kinase kinase kinase 20 isoform X1 [K04424; EC 2.7.11.25]
  122454160: stathmin-like [K04381]
  MAP3K1 (122454236): mitogen-activated protein kinase kinase kinase 1 isoform X1 [K04416; EC 2.7.11.25]
  DUSP1 (122454393): dual specificity protein phosphatase 1 [K21278; EC 3.1.3.16, 3.1.3.48]
  FGF10 (122454543): fibroblast growth factor 10 [K04358]
  GDNF (122454583): glial cell line-derived neurotrophic factor isoform X1 [K05452]
  FGF18 (122454587): fibroblast growth factor 18 [K04358]
  IGF1R (122454848): insulin-like growth factor 1 receptor isoform X1 [K05087; EC 2.7.10.1]
  AKT1 (122455107): RAC-alpha serine/threonine-protein kinase [K04456; EC 2.7.11.1]
  CRKL (122455174): crk-like protein [K04438]
  MAPK1 (122455309): mitogen-activated protein kinase 1 [K04371; EC 2.7.11.24]

[Compounds on the reference map, across all species]
Calcium cation; Diacylglycerol; Lipopolysaccharide; 3',5'-Cyclic AMP; D-myo-Inositol 1,4,5-trisphosphate

This pathway is MAPK signaling pathway - Cervus canadensis (wapiti).
KEGG pathway ccad04010
Class: Environmental Information Processing > Signal transduction

The mitogen-activated protein kinase (MAPK) cascade is a highly conserved module that is involved in various cellular functions, including cell proliferation, differentiation and migration. Mammals express at least four distinctly regulated groups of MAPKs, extracellular signal-related kinases (ERK)-1/2, Jun amino-terminal kinases (JNK1/2/3), p38 proteins (p38alpha/beta/gamma/delta) and ERK5, that are activated by specific MAPKKs: MEK1/2 for ERK1/2, MKK3/6 for the p38, MKK4/7 (JNKK1/2) for the JNKs, and MEK5 for ERK5. Each MAPKK, however, can be activated by more than one MAPKKK, increasing the complexity and diversity of MAPK signalling. Presumably each MAPKKK confers responsiveness to distinct stimuli. For example, activation of ERK1/2 by growth factors depends on the MAPKKK c-Raf, but other MAPKKKs may activate ERK1/2 in response to pro-inflammatory stimuli.

[Diseases]
  Short-rib thoracic dysplasia (H02157)

[Related pathways]
  Phosphatidylinositol signaling system; Cell cycle; p53 signaling pathway; Apoptosis; Wnt signaling pathway; TNF signaling pathway
